Malonyl-CoA biosynthesis in Actinomadura mexicana

Class: Lipid metabolism. Proteins placed by automatic annotation (unreviewed entries).

Other members. Genes: SAMN06265355_119104 (A0A239F527)
